Lipid metabolism > glycerolipid biosynthesis > phosphatidylethanolamine > mitochondrial phosphatidylserine decarboxylation pathway > phosphatidylserine-transfer-dependent route > UPS2-Mdm35 phospholipid transfer complex > component UPS2
Lonicera japonica, MapMan bin assignment (PLAZA 5.0)

Identifier: 5.2.4.3.1.1.1
Parent bin: Lipid metabolism > glycerolipid biosynthesis > phosphatidylethanolamine > mitochondrial phosphatidylserine decarboxylation pathway > phosphatidylserine-transfer-dependent route > UPS2-Mdm35 phospholipid transfer complex

Genes assigned to this bin (1):
- Lj2P647T17
